A KEGG organism pathway
Organism: Mesorhizobium opportunistum (Prokaryotes > Bacteria > Alphaproteobacteria > Mesorhizobium)
The steps and any description are KEGG's general ones. This genome's genes are matched to them by orthology.

Reactions:
- 3-Chloro-2-methyldienelactone => 3-Chloro-2-methylmaleylacetate. 3-Chloro-2-methyldienelactone + H2O <=> 3-Chloro-2-methylmaleylacetate (R09220, EC 3.1.1.45). Catalysed by carboxymethylenebutenolidase: Mesop_3584, Mesop_3866.
- 2-Chloro-5-methyl-cis-dienelactone => 2-Chloro-5-methylmaleylacetate. 2-Chloro-5-methyl-cis-dienelactone + H2O <=> 2-Chloro-5-methylmaleylacetate (R09222, EC 3.1.1.45). Catalysed by carboxymethylenebutenolidase: Mesop_3584, Mesop_3866.

This pathway is Toluene degradation - Mesorhizobium opportunistum.
KEGG pathway mop00623
Class: Metabolism > Xenobiotics biodegradation and metabolism
